CMP-3-deoxy-D-manno-octulosonate biosynthesis in Pedobacter jejuensis

Class: Nucleotide-sugar biosynthesis. Proteins placed by automatic annotation (unreviewed entries).

Sub-pathway: CMP-3-deoxy-D-manno-octulosonate from 3-deoxy-D-manno-octulosonate and CTP
Step 1 of 1: 3-deoxy-manno-octulosonate cytidylyltransferase (EC 2.7.7.38). Genes: kdsB (D7004_13465, A0A3N0BU10)
  3-deoxy-alpha-D-manno-oct-2-ulosonate + CTP = CMP-3-deoxy-beta-D-manno-octulosonate + diphosphate [RHEA:23448]
